A KEGG organism pathway
Organism: Novosphingobium olei (Prokaryotes > Bacteria > Alphaproteobacteria > Novosphingobium)
Genes are placed on KEGG's reference pathway by orthology. The organism may not use every step.
Only part of this genome's gene assignments is listed here.

Reactions
* L-Glutamate <=> Ammonia + 2-Oxoglutarate. L-Glutamate + NADP+ + H2O <=> 2-Oxoglutarate + Ammonia + NADPH + H+ (R00248, EC 1.4.1.13, 1.4.1.4). Catalysed by glutamate dehydrogenase (NADP+): gdhA (NSDW_08650); glutamate synthase (NADPH) large chain: gltB (NSDW_00640).
* L-Glutamine + 2-Oxoglutarate => L-Glutamate. 2 L-Glutamate + NADP+ <=> L-Glutamine + 2-Oxoglutarate + NADPH + H+ (R00114, EC 1.4.1.13). Catalysed by glutamate synthase (NADPH) large chain: gltB.
* L-Glutamate => L-Glutamine. ATP + L-Glutamate + Ammonia <=> ADP + Orthophosphate + L-Glutamine (R00253, EC 6.3.1.2). Catalysed by glutamine synthetase: glnA (NSDW_27570).
* L-Glutamine => Ammonia + L-Glutamate. L-Glutamine + H2O <=> L-Glutamate + Ammonia (R00256, EC 3.5.1.2, 6.3.5.5). Catalysed by carbamoyl-phosphate synthase large subunit: carB (NSDW_19270); carbamoyl-phosphate synthase small subunit: carA (NSDW_19280); phosphoribosylformylglycinamidine synthase subunit PurQ / glutaminase: purQ (NSDW_25140).
* L-Glutamine => Carbamoyl phosphate. 2 ATP + L-Glutamine + HCO3- + H2O <=> 2 ADP + Orthophosphate + L-Glutamate + Carbamoyl phosphate (R00575, EC 6.3.5.5). Catalysed by carbamoyl-phosphate synthase large subunit: carB; carbamoyl-phosphate synthase small subunit: carA.
* L-Glutamine => D-Glucosamine 6-phosphate. L-Glutamine + D-Fructose 6-phosphate <=> L-Glutamate + D-Glucosamine 6-phosphate (R00768, EC 2.6.1.16). Catalysed by glutamine---fructose-6-phosphate transaminase (isomerizing): glmS (NSDW_21010).
* L-Glutamine => 5-Phosphoribosylamine. 5-Phosphoribosylamine + Diphosphate + L-Glutamate <=> L-Glutamine + 5-Phospho-alpha-D-ribose 1-diphosphate + H2O (R01072, EC 2.4.2.14). Catalysed by amidophosphoribosyltransferase: purF (NSDW_14400).
* Pyruvate => L-Alanine. L-Alanine + NAD+ + H2O <=> Pyruvate + Ammonia + NADH + H+ (R00396, EC 1.4.1.1). Catalysed by alanine dehydrogenase: ald (NSDW_33650).
* L-Aspartate <=> Oxaloacetate. L-Aspartate + 2-Oxoglutarate <=> Oxaloacetate + L-Glutamate (R00355, EC 2.6.1.1). Catalysed by aspartate aminotransferase: NSDW_33540.
* L-Aspartate => Oxaloacetate. L-Aspartate + H2O + Oxygen <=> Oxaloacetate + Ammonia + Hydrogen peroxide (R00357, EC 1.4.3.16). Catalysed by L-aspartate oxidase: nadB (NSDW_01680).
* L-Asparagine => L-Aspartate. L-Asparagine + H2O <=> L-Aspartate + Ammonia (R00485, EC 3.5.1.1). Catalysed by L-asparaginase / beta-aspartyl-peptidase: NSDW_33840.
* L-Aspartate => N6-(1,2-Dicarboxyethyl)-AMP. GTP + IMP + L-Aspartate <=> GDP + Orthophosphate + N6-(1,2-Dicarboxyethyl)-AMP (R01135, EC 6.3.4.4). Catalysed by adenylosuccinate synthase: NSDW_21640.
* N6-(1,2-Dicarboxyethyl)-AMP => Fumarate. N6-(1,2-Dicarboxyethyl)-AMP <=> Fumarate + AMP (R01083, EC 4.3.2.2). Catalysed by adenylosuccinate lyase: purB (NSDW_17690).
* L-Aspartate => N-Carbamoyl-L-aspartate. Carbamoyl phosphate + L-Aspartate <=> Orthophosphate + N-Carbamoyl-L-aspartate (R01397, EC 2.1.3.2). Catalysed by aspartate carbamoyltransferase catalytic subunit: NSDW_06470.
* N-(L-Arginino)succinate => Fumarate. N-(L-Arginino)succinate <=> Fumarate + L-Arginine (R01086, EC 4.3.2.1). Catalysed by argininosuccinate lyase: argH (NSDW_26900).

Name of this pathway: Alanine, aspartate and glutamate metabolism - Novosphingobium olei
KEGG pathway nol00250
Class: Metabolism > Amino acid metabolism
